Organism: Pseudomonas palleroniana. Proteins placed by automatic annotation (unreviewed entries).

Sub-pathway: (S)-malate from isocitrate
Step 2 of 2: malate synthase (EC 2.3.3.9). Genes: glcB (C9383_16105, A0A1H5LKE5)
  glyoxylate + acetyl-CoA + H2O = (S)-malate + CoA + H(+) [RHEA:18181]

Pathway: glyoxylate cycle (carbohydrate metabolism) in Pseudomonas palleroniana.
